A KEGG organism pathway
Organism: Aeribacillus composti (Prokaryotes > Bacteria > Bacilli > Aeribacillus)
The steps and any description are KEGG's general ones. This genome's genes are matched to them by orthology.

Reactions:
Chloroacetaldehyde => Chloroacetic acid. Chloroacetaldehyde + NAD+ + H2O <=> Chloroacetic acid + NADH + H+ (R05286, EC 1.2.1.3). Catalysed by aldehyde dehydrogenase (NAD+): RI196_14795, RI196_08415, RI196_08625, RI196_09750.
trans-3-Chloro-2-propene-1-ol => trans-3-Chloroallyl aldehyde. trans-3-Chloro-2-propene-1-ol + NAD+ <=> trans-3-Chloroallyl aldehyde + NADH + H+ (R05233, EC 1.1.1.1). Catalysed by alcohol dehydrogenase, propanol-preferring: adhP (RI196_14790).
trans-3-Chloroallyl aldehyde => trans-3-Chloroacrylic acid. trans-3-Chloroallyl aldehyde + H2O <=> trans-3-Chloroacrylic acid + 2 H+ (R05237, EC 1.2.1.3). Catalysed by aldehyde dehydrogenase (NAD+): RI196_14795, RI196_08415, RI196_08625, RI196_09750.
cis-3-Chloro-2-propene-1-ol => cis-3-Chloroallyl aldehyde. cis-3-Chloro-2-propene-1-ol + NAD+ <=> cis-3-Chloroallyl aldehyde + NADH + H+ (R05234, EC 1.1.1.1). Catalysed by alcohol dehydrogenase, propanol-preferring: adhP.
cis-3-Chloroallyl aldehyde => cis-3-Chloroacrylic acid. cis-3-Chloroallyl aldehyde + H2O <=> cis-3-Chloroacrylic acid + 2 H+ (R05238, EC 1.2.1.3). Catalysed by aldehyde dehydrogenase (NAD+): RI196_14795, RI196_08415, RI196_08625, RI196_09750.

Name of this pathway: Chloroalkane and chloroalkene degradation - Aeribacillus composti
KEGG pathway acop00625
Class: Metabolism > Xenobiotics biodegradation and metabolism
